L-valine biosynthesis in Aequorivita sublithincola DSM 14238

Class: Amino-acid biosynthesis. Proteins placed by automatic annotation (unreviewed entries).

Sub-pathway: L-valine from pyruvate
Step 4 of 4: branched-chain-amino-acid transaminase (EC 2.6.1.42). Genes: Aeqsu_0369 (I3YSB5)
  L-isoleucine + 2-oxoglutarate = (S)-3-methyl-2-oxopentanoate + L-glutamate [RHEA:24801]
  L-valine + 2-oxoglutarate = 3-methyl-2-oxobutanoate + L-glutamate [RHEA:24813]
  L-leucine + 2-oxoglutarate = 4-methyl-2-oxopentanoate + L-glutamate [RHEA:18321]
